XMP biosynthesis via de novo pathway in Mediterraneibacter catenae

Class: Purine metabolism. Proteins placed by automatic annotation (unreviewed entries).

Sub-pathway: XMP from IMP
Step 1 of 1: IMP dehydrogenase (EC 1.1.1.205). Genes: guaB (FNY66_12840, A0A5M9HYR6)
  IMP + NAD(+) + H2O = XMP + NADH + H(+) [RHEA:11708]
